# Tyrosine metabolism - Listeria ivanovii subsp. ivanovii PAM 55
KEGG pathway liv00350
Organism: Listeria ivanovii subsp. ivanovii PAM 55 (Prokaryotes > Bacteria > Bacilli > Listeria)
Projected from a reference pathway through KEGG orthologs, so not all of it need apply to this organism.
Class: Metabolism > Amino acid metabolism

Reactions:
- L-Tyrosine <=> 3-(4-Hydroxyphenyl)pyruvate. L-Tyrosine + 2-Oxoglutarate <=> 3-(4-Hydroxyphenyl)pyruvate + L-Glutamate (R00734, EC 2.6.1.1, 2.6.1.9). Catalysed by aspartate aminotransferase: aspB (LIV_1877); histidinol-phosphate aminotransferase: hisC (LIV_1905).
- Succinate semialdehyde => Succinate. Succinate semialdehyde + NAD+ + H2O <=> Succinate + NADH + H+ (R00713, EC 1.2.1.16). Catalysed by succinate-semialdehyde dehydrogenase / glutarate-semialdehyde dehydrogenase: LIV_0855.
- Succinate semialdehyde => Succinate. Succinate semialdehyde + NADP+ + H2O <=> Succinate + NADPH + H+ (R00714, EC 1.2.1.16, 1.2.1.79). Catalysed by succinate-semialdehyde dehydrogenase / glutarate-semialdehyde dehydrogenase: LIV_0855.
- 3,4-Dihydroxyphenylethyleneglycol <=> 3,4-Dihydroxymandelaldehyde. 3,4-Dihydroxyphenylethyleneglycol + NAD+ <=> 3,4-Dihydroxymandelaldehyde + NADH + H+ (R04880, EC 1.1.1.1). Catalysed by acetaldehyde dehydrogenase / alcohol dehydrogenase: LIV_1600.
